Folate biosynthesis in Thermoleptolyngbya sichuanensis A183

Genome GCF_013177315.1 (Cyanobacteriota); 6 of 9 orthologous groups present.

- FolE, GTP cyclohydrolase I (COG0302; EC 3.5.4.16): HPC62_RS12035 (WP_172355973.1, 240 aa)
  GTP + H2O = 7,8-dihydroneopterin 3'-triphosphate + formate + H(+)
- FolB, Dihydroneopterin aldolase (COG1539; EC 4.1.2.25): HPC62_RS16275 (WP_172357384.1, 120 aa)
  7,8-dihydroneopterin = 6-hydroxymethyl-7,8-dihydropterin + glycolaldehyde
- FolK, 7,8-dihydro-6-hydroxymethylpterin-pyrophosphokinase (COG0801; EC 2.7.6.3): HPC62_RS19505 (WP_172358141.1, 174 aa)
  6-hydroxymethyl-7,8-dihydropterin + ATP = (7,8-dihydropterin-6-yl)methyl diphosphate + AMP + H(+)
- FolP, Dihydropteroate synthase (COG0294; EC 2.5.1.15): HPC62_RS03270 (WP_172353728.1, 285 aa), HPC62_RS20475 (WP_172358288.1, 139 aa)
  (7,8-dihydropterin-6-yl)methyl diphosphate + 4-aminobenzoate = 7,8-dihydropteroate + diphosphate
- FolC, Folylpolyglutamate synthase/Dihydrofolate synthase (COG0285; EC 6.3.2.12;EC 6.3.2.17): HPC62_RS06405 (WP_172354268.1, 483 aa)
  7,8-dihydropteroate + L-glutamate + ATP = 7,8-dihydrofolate + ADP + phosphate + H(+); (6S)-5,6,7,8-tetrahydrofolyl-(gamma-L-Glu)(n) + L-glutamate + ATP = (6S)-5,6,7,8-tetrahydrofolyl-(gamma-L-Glu)(n+1) + ADP + phosphate + H(+)
- FolA, Dihydrofolate reductase (COG0262; EC 1.5.1.3): HPC62_RS05050 (WP_172354038.1, 191 aa)
  (6S)-5,6,7,8-tetrahydrofolate + NADP(+) = 7,8-dihydrofolate + NADPH + H(+)
Not found in this genome: FolE2 (COG1469), NIF3 (COG0327), PhoA (COG1785)
